L-arabinan degradation in Hymenobacter lutimineralis

Class: Glycan metabolism. Proteins placed by automatic annotation (unreviewed entries).

Other members. Genes: FY528_00010 (A0A5D6VI92)
